Propanoate degradation in Legionella adelaidensis

Class: Organic acid metabolism. Proteins placed by automatic annotation (unreviewed entries).

Member: aconitate hydratase (EC 4.2.1.3); 2-methylcitrate dehydratase (EC 4.2.1.79). Genes: Lade_1514 (A0A0W0R262)
  citrate = D-threo-isocitrate [RHEA:10336]
  (2S,3S)-2-methylcitrate = 2-methyl-cis-aconitate + H2O [RHEA:17725]
Member: methylisocitrate lyase (EC 4.1.3.30). Genes: prpB (Lade_1516, A0A0W0R253)
  (2S,3R)-3-hydroxybutane-1,2,3-tricarboxylate = pyruvate + succinate [RHEA:16809]
